ROS detoxification in Exiguobacterium marinum ERR2221224
Subsystem of AGORA2 Exiguobacterium marinum ERR2221224, a genome-scale metabolic model of Exiguobacterium marinum ERR2221224, version 2.01. It holds 3 reactions and 8 genes.

- 2 proton + 2 superoxide → Hydrogen peroxide + O2 in the cytosol. Superoxide Dismutase (EC 1.15.1.1), encoded by ERR2221224.contigs.RAST.CDS.2536.
- Hydrogen peroxide + Reduced thioredoxin → 2 Water + Oxidized thioredoxin in the cytosol. hydrogen peroxide reductase (thioredoxin) (EC 1.11.1.7), encoded by ERR2221224.contigs.RAST.CDS.2053 or ERR2221224.contigs.RAST.CDS.2429 or ERR2221224.contigs.RAST.CDS.985 or ERR2221224.contigs.RAST.CDS.869.
- 2 Hydrogen peroxide → 2 Water + O2 in the cytosol. Hydrogen-Peroxide:Hydrogen-Peroxide Oxidoreductase Ec:1.11.1.6, encoded by ERR2221224.contigs.RAST.CDS.2281 or ERR2221224.contigs.RAST.CDS.2041 or ERR2221224.contigs.RAST.CDS.2338.